GMP biosynthesis in Cytobacillus kochii

Class: Purine metabolism. Proteins placed by automatic annotation (unreviewed entries).

Sub-pathway: GMP from XMP (L-Gln route)
Step 1 of 1: GMP synthase (glutamine-hydrolyzing) (EC 6.3.5.2). Genes: guaA (CKF48_07320, A0A248TG11)
  XMP + L-glutamine + ATP + H2O = GMP + L-glutamate + AMP + diphosphate + 2 H(+) [RHEA:11680]
